DUMP biosynthesis in Streptomyces xinghaiensis

Class: Pyrimidine metabolism. Proteins placed by automatic annotation (unreviewed entries).

Sub-pathway: dUMP from dCTP
Step 1 of 1: dCTP deaminase (dUMP-forming) (EC 3.5.4.30). Genes: dcd (SFRA_029490, A0A3R7EK49)
  dCTP + 2 H2O = dUMP + NH4(+) + diphosphate [RHEA:19205]

Sub-pathway: dUMP from dCTP (dUTP route)
Step 2 of 2: dUTP diphosphatase (EC 3.6.1.23). Genes: dut (SFRA_014530, A0A3R7ES92)
  dUTP + H2O = dUMP + diphosphate + H(+) [RHEA:10248]
